L-histidine biosynthesis in Rhizophagus irregularis

Class: Amino-acid biosynthesis. Proteins placed by automatic annotation (unreviewed entries).

Sub-pathway: L-histidine from 5-phospho-alpha-D-ribose 1-diphosphate
Step 1 of 9: ATP phosphoribosyltransferase (EC 2.4.2.17). Genes: RhiirA4_439658 (A0A2I1FWW7)
  1-(5-phospho-beta-D-ribosyl)-ATP + diphosphate = 5-phospho-alpha-D-ribose 1-diphosphate + ATP [RHEA:18473]
Step 3 of 9: phosphoribosyl-AMP cyclohydrolase (EC 3.5.4.19); phosphoribosyl-ATP diphosphatase (EC 3.6.1.31); histidinol dehydrogenase (EC 1.1.1.23). Genes: RhiirA4_351781 (A0A2I1FXW8)
  1-(5-phospho-beta-D-ribosyl)-5'-AMP + H2O = 1-(5-phospho-beta-D-ribosyl)-5-[(5-phospho-beta-D-ribosylamino)methylideneamino]imidazole-4-carboxamide [RHEA:20049]
  1-(5-phospho-beta-D-ribosyl)-ATP + H2O = 1-(5-phospho-beta-D-ribosyl)-5'-AMP + diphosphate + H(+) [RHEA:22828]
  L-histidinol + 2 NAD(+) + H2O = L-histidine + 2 NADH + 3 H(+) [RHEA:20641]
Step 4 of 9: 1-(5-phosphoribosyl)-5-[(5-phosphoribosylamino)methylideneamino]imidazole-4-carboxamide isomerase (EC 5.3.1.16). Genes: RhiirA4_406923 (A0A2I1GW31)
  1-(5-phospho-beta-D-ribosyl)-5-[(5-phospho-beta-D-ribosylamino)methylideneamino]imidazole-4-carboxamide = 5-[(5-phospho-1-deoxy-D-ribulos-1-ylimino)methylamino]-1-(5-phospho-beta-D-ribosyl)imidazole-4-carboxamide [RHEA:15469]
Step 5 of 9: imidazole glycerol-phosphate synthase (EC 4.3.2.10); glutaminase (EC 3.5.1.2). Genes: RhiirA4_509033 (A0A2I1G9C7)
  5-[(5-phospho-1-deoxy-D-ribulos-1-ylimino)methylamino]-1-(5-phospho-beta-D-ribosyl)imidazole-4-carboxamide + L-glutamine = D-erythro-1-(imidazol-4-yl)glycerol 3-phosphate + 5-amino-1-(5-phospho-beta-D-ribosyl)imidazole-4-carboxamide + L-glutamate + H(+) [RHEA:24793]
  L-glutamine + H2O = L-glutamate + NH4(+) [RHEA:15889]
Step 8 of 9: histidinol-phosphatase (EC 3.1.3.15). Genes: RhiirA4_509515 (A0A2I1FVB4)
  L-histidinol phosphate + H2O = L-histidinol + phosphate [RHEA:14465]

Not placed at a step:
Other members. Genes: RhiirA4_409390 (A0A2N0P8Q3)
